Organism: Dorea formicigenerans. Proteins placed by automatic annotation (unreviewed entries).

Sub-pathway: CO(2) and NH(3) from carbamoyl phosphate
Step 1 of 1: carbamate kinase (EC 2.7.2.2). Genes: DXB12_15445 (A0A3E5GNP9), arcC (DXB12_04325, A0A3E5GUA2)
  hydrogencarbonate + NH4(+) + ATP = carbamoyl phosphate + ADP + H2O + H(+) [RHEA:10152]

Pathway: carbamoyl phosphate degradation (metabolic intermediate metabolism) in Dorea formicigenerans.
